One subsystem of 1307443.5 (emmamglass/ProbioticsAndWomensHealth), a genome-scale metabolic model of Fusobacterium hwasookii ChDC F206: 11 reactions and 6 genes.
The model file names no subsystems; reactions are grouped by the subsystem or pathway that their identifiers have in BiGG, VMH, KEGG or MetaCyc, so a group may be only a fragment of its pathway.
Gene identifiers with a prefix, such as vil:CFK37_07065, appear to be sequence matches in KEGG and can belong to other species.

1. Methylmalonyl-Coa Epimerase, EC 5.1.99.1
   L-methylmalonyl-CoA <=> D-methylmalonyl-CoA  (cytosol)
   Genes: vil:CFK37_07065

2. (S)-Methylmalonate semialdehyde:NAD+ oxidoreductase, EC 1.2.1.3
   3-Oxo-2-methylpropanoate + H2O + NAD <=> Methylmalonate + NADH + 2 H+  (cytosol)
   Genes: fhw:RN87_05310

3. Valine Transaminase, EC 2.6.1.42, 2.6.1.6
   L-Valine + 2-Oxoglutarate <=> L-Glutamate + 3-Methyl-2-oxobutanoate  (cytosol)
   Genes: fhw:RN87_09830

4. Isoleucine Transaminase, EC 2.6.1.42
   L-Isoleucine + 2-Oxoglutarate <=> L-Glutamate + 3MOP  (cytosol)
   Genes: fhw:RN87_09830

5. BRANCHED-CHAINAMINOTRANSFERLEU-RXN, EC 2.6.1.42, 2.6.1.6, 2.6.1.67
   L-Leucine + 2-Oxoglutarate <=> L-Glutamate + 4MOP  (cytosol)
   Genes: fhw:RN87_09830

6. 3-methyl-2-oxobutanoate dehydrogenase, 4-Methyl-2-oxopentanoate transforming, EC 1.2.4.4
   4MOP + TPP + H+ <=> 3-Methyl-1-hydroxybutyl-TPP + CO2  (cytosol)
   Genes: stq:Spith_2022 or sta:STHERM_c19760

7. 3-methyl-2-oxobutanoate dehydrogenase, 3-Methyl-2-oxopentanoate transforming, EC 1.2.4.4
   3MOP + TPP + H+ <=> 2-Methyl-1-hydroxybutyl-TPP + CO2  (cytosol)
   Genes: stq:Spith_2022 or sta:STHERM_c19760

8. 3-methyl-2-oxobutanoate dehydrogenase, EC 1.2.4.4
   TPP + H+ + 3-Methyl-2-oxobutanoate <=> CO2 + 2-Methyl-1-hydroxypropyl-TPP  (cytosol)
   Genes: stq:Spith_2022 or sta:STHERM_c19760

9. 3-methyl-2-oxobutanoate dehydrogenase, 2-Methyl-1-hydroxypropyl-ThPP transforming, EC 1.2.4.4
   2-Methyl-1-hydroxypropyl-TPP + Lipoamide <=> TPP + S-(2-Methylpropionyl)-dihydrolipoamide  (cytosol)
   Genes: stq:Spith_2022 or sta:STHERM_c19760

10. Isovaleryl-Coa Dehydrogenase, EC 1.3.8.4, 1.3.99.10, 1.3.99.3
   Isovaleryl-CoA + FAD <=> Dimethylacryloyl-CoA + FADH2  (cytosol)
   Genes: psyt:DSAG12_01122

11. (S)-3-Hydroxy-3-Methylglutaryl-Coa Hydro-Lyase (Trans-3-Methylglutaconyl-Coa-Forming), EC 4.2.1.18
   HMG-CoA <=> 3-Methylglutaconyl-CoA + H2O  (cytosol)

Subsystem: Valine, leucine and isoleucine degradation